Guanine degradation in Pseudaestuariivita atlantica

Class: Purine metabolism. Proteins placed by automatic annotation (unreviewed entries).

Sub-pathway: xanthine from guanine
Step 1 of 1: guanine deaminase (EC 3.5.4.3). Genes: ATO11_16100 (A0A0L1JLG0)
  guanine + H2O + H(+) = xanthine + NH4(+) [RHEA:14665]
